Chromatin organisation > nucleosome remodeling > CHD chromatin remodeling activities
Asparagus officinalis, MapMan bin assignment (PLAZA 5.0)

Identifier: 12.4.7
Parent bin: Chromatin organisation > nucleosome remodeling
Child terms with annotated genes: Chromatin organisation > nucleosome remodeling > CHD chromatin remodeling activities > CHD1-type chromatin remodeling factor (CHR5) (2); Chromatin organisation > nucleosome remodeling > CHD chromatin remodeling activities > CHD3-type chromatin remodeling factor (PKL/PKR) (2)

Chromatin organisation > nucleosome remodeling > CHD chromatin remodeling activities > CHD1-type chromatin remodeling factor (CHR5) (2):
- evm.TU.AsparagusV1_05.78.V1.1
- evm.TU.AsparagusV1_07.1591.V1.1

Chromatin organisation > nucleosome remodeling > CHD chromatin remodeling activities > CHD3-type chromatin remodeling factor (PKL/PKR) (2):
- evm.TU.AsparagusV1_03.1054.V1.1
- evm.TU.AsparagusV1_08.1846.V1.1
